Organism: Ascaris lumbricoides. Proteins placed by automatic annotation (unreviewed entries).

Sub-pathway: pyridoxine 5'-phosphate from D-erythrose 4-phosphate
Step 3 of 5: phosphoserine transaminase (EC 2.6.1.52). Genes: A0A0M3IBH7
  4-(phosphooxy)-L-threonine + 2-oxoglutarate = (R)-3-hydroxy-2-oxo-4-phosphooxybutanoate + L-glutamate [RHEA:16573]
  O-phospho-L-serine + 2-oxoglutarate = 3-phosphooxypyruvate + L-glutamate [RHEA:14329]

Pathway: pyridoxine 5'-phosphate biosynthesis (cofactor biosynthesis) in Ascaris lumbricoides.
